A KEGG organism pathway
Organism: Candidatus Profftia tarda (Prokaryotes > Bacteria > Enterobacteria > Profftia)
Derived from the reference map by orthology, which does not show that the pathway is active here.
Only part of this genome's gene assignments is listed here.

[Reaction sequence 1 (genes listed for only part of it)]
1. UDP-N-acetyl-alpha-D-glucosamine => UDP-3-O-(3-hydroxytetradecanoyl)-N-acetylglucosamine. (3R)-3-Hydroxytetradecanoyl-[acyl-carrier protein] + UDP-N-acetyl-alpha-D-glucosamine <=> Acyl-carrier protein + UDP-3-O-(3-hydroxytetradecanoyl)-N-acetylglucosamine (R04567, EC 2.3.1.129). Catalysed by UDP-N-acetylglucosamine acyltransferase: lpxA (PROFFT_A_03650).
2. UDP-3-O-(3-hydroxytetradecanoyl)-N-acetylglucosamine => UDP-3-O-(3-hydroxytetradecanoyl)-D-glucosamine. UDP-3-O-(3-hydroxytetradecanoyl)-N-acetylglucosamine + H2O <=> UDP-3-O-(3-hydroxytetradecanoyl)-D-glucosamine + Acetate (R04587, EC 3.5.1.108). Catalysed by UDP-3-O-[3-hydroxymyristoyl] N-acetylglucosamine deacetylase: lpxC (PROFFT_A_01810).
3. UDP-3-O-(3-hydroxytetradecanoyl)-D-glucosamine => UDP-2,3-bis(3-hydroxytetradecanoyl)glucosamine. UDP-3-O-(3-hydroxytetradecanoyl)-D-glucosamine + (3R)-3-Hydroxytetradecanoyl-[acyl-carrier protein] <=> UDP-2,3-bis(3-hydroxytetradecanoyl)glucosamine + Acyl-carrier protein (R04550, EC 2.3.1.191). Catalysed by UDP-3-O-[3-hydroxymyristoyl] glucosamine N-acyltransferase: lpxD (PROFFT_A_03670).
4. UDP-2,3-bis(3-hydroxytetradecanoyl)glucosamine => Lipid X. UDP-2,3-bis(3-hydroxytetradecanoyl)glucosamine + H2O <=> UMP + Lipid X (R04549, EC 3.6.1.54). Catalysed by UDP-2,3-diacylglucosamine hydrolase: lpxH (PROFFT_A_02460).
5. UDP-2,3-bis(3-hydroxytetradecanoyl)glucosamine + Lipid X => Lipid A disaccharide. UDP-2,3-bis(3-hydroxytetradecanoyl)glucosamine + Lipid X <=> UDP + Lipid A disaccharide (R04606, EC 2.4.1.182). Catalysed by lipid-A-disaccharide synthase: lpxB (PROFFT_A_03640).
6. Lipid A disaccharide => 2,3,2'3'-Tetrakis(3-hydroxytetradecanoyl)-D-glucosaminyl-1,6-beta-D-glucosamine 1,4'-bisphosphate. ATP + Lipid A disaccharide <=> ADP + 2,3,2'3'-Tetrakis(3-hydroxytetradecanoyl)-D-glucosaminyl-1,6-beta-D-glucosamine 1,4'-bisphosphate (R04657, EC 2.7.1.130). Catalysed by tetraacyldisaccharide 4'-kinase: lpxK (PROFFT_A_02610).
7. 2,3,2'3'-Tetrakis(3-hydroxytetradecanoyl)-D-glucosaminyl-1,6-beta-D-glucosamine 1,4'-bisphosphate => 3-Deoxy-D-manno-octulosonyl-lipid IV(A). 2,3,2'3'-Tetrakis(3-hydroxytetradecanoyl)-D-glucosaminyl-1,6-beta-D-glucosamine 1,4'-bisphosphate + CMP-3-deoxy-D-manno-octulosonate <=> 3-Deoxy-D-manno-octulosonyl-lipid IV(A) + CMP (R04658, EC 2.4.99.12). Catalysed by 3-deoxy-D-manno-octulosonic-acid transferase: waaA (PROFFT_A_01200).
8. 3-Deoxy-D-manno-octulosonyl-lipid IV(A) => KDO2-lipid IVA. 3-Deoxy-D-manno-octulosonyl-lipid IV(A) + CMP-3-deoxy-D-manno-octulosonate <=> KDO2-lipid IVA + CMP (R05074, EC 2.4.99.13). Catalysed by 3-deoxy-D-manno-octulosonic-acid transferase: waaA.
9. KDO2-lipid IVA => Lauroyl-KDO2-lipid IV(A). Dodecanoyl-[acyl-carrier protein] + KDO2-lipid IVA <=> Lauroyl-KDO2-lipid IV(A) + Acyl-carrier protein (R05146, EC 2.3.1.241). Catalysed by Kdo2-lipid IVA lauroyltransferase/acyltransferase: htrB (PROFFT_A_01140).
10. Lauroyl-KDO2-lipid IV(A) => KDO2-lipid A. Reaction R05075.

[Further reactions]
  Octadecanoyl-[acyl-carrier protein] + H. pylori KDO2-lipid IVA <=> Stearoyl-KDO2-lipid IVA + Acyl-carrier protein (R12193, EC 2.3.1.-). Catalysed by Kdo2-lipid IVA lauroyltransferase/acyltransferase: htrB.
  3-Deoxy-D-manno-octulosonyl-lipid IV(A) + CMP-3-deoxy-D-manno-octulosonate <=> Di[3-deoxy-D-manno-octulosonyl]-lipid IV(A) + CMP (R06285, EC 2.4.99.13). Catalysed by 3-deoxy-D-manno-octulosonic-acid transferase: waaA.

[Other genes on the map]
  rfaC (PROFFT_A_02750): lipopolysaccharide heptosyltransferase I [K02841; EC 2.4.99.23]
  rfaF (PROFFT_A_02760): lipopolysaccharide heptosyltransferase II [K02843; EC 2.4.99.24]

The pathway described above: Lipopolysaccharide biosynthesis - Candidatus Profftia tarda
KEGG pathway ptf00540
Class: Metabolism > Glycan biosynthesis and metabolism
